Organism: Vibrio qinghaiensis. Proteins placed by automatic annotation (unreviewed entries).

Sub-pathway: (R,R)-butane-2,3-diol from pyruvate
Step 2 of 3: acetolactate decarboxylase (EC 4.1.1.5). Genes: budA (CCZ37_13990, A0A223N207)
  (2S)-2-acetolactate + H(+) = (R)-acetoin + CO2 [RHEA:21580]

Pathway: (R,R)-butane-2,3-diol biosynthesis (polyol metabolism) in Vibrio qinghaiensis.
